Metabolic network bigg_iJN1463 of Pseudomonas putida (strain ATCC 47054 / DSM 6125 / CFBP 8728 / NCIMB 11950 / KT2440): one group of reactions.

- Cyanide sulfurtransferase (CYANST): thiosulfate + hydrogen cyanide => thiocyanate + 2 H(+) + sulfite [cytoplasm]. Genes: PP_0398 or PP_5118 or PP_4907
- 3-oxoacid CoA-transferase (Succinyl-CoA: acetoacetate) (OCOAT1): succinyl-CoA + acetoacetate => acetoacetyl-CoA + succinate [cytoplasm]. Genes: PP_3123 and PP_3122
- Propanoyl-CoA: succinate CoA-transferase (PPCSCT): propanoyl-CoA + succinate => propanoate + succinyl-CoA [cytoplasm]. Genes: PP_0154
- 3-oxoadipate CoA-transferase (3OADPCOAT): succinyl-CoA + 3-oxoadipate => 3-oxoadipyl-CoA + succinate [cytoplasm]. Genes: PP_3952 and PP_3951

Group: Transferases: transferring sulfur-containing groups (EC 2.8)
